Pseudomonas thivervalensis PLM3
===============================

Carbohydrate-active enzymes of this genome, by CAZy family (locus or protein name [GenBank protein]).
Taxonomy ID: 86265
Lineage: cellular organisms; Bacteria; Pseudomonadati; Pseudomonadota; Gammaproteobacteria; Pseudomonadales; Pseudomonadaceae; Pseudomonas
Glycoside Hydrolases (GH) in 31 proteins; GlycosylTransferases (GT) in 43 proteins; Polysaccharide Lyases (PL) in 4 proteins; Carbohydrate Esterases (CE) in 4 proteins; Auxiliary Activitys (AA) in 1 proteins; Carbohydrate-Binding Modules (CBM) in 9 proteins

GH3
  CEQ51_12850 [AXA60918.1]
  CEQ51_10360 [AXA60451.1]
GH8
  CEQ51_08400 [AXA64094.1]
GH13
  CEQ51_04930 [AXA59440.1]
  CEQ51_09330 (TreS) [AXA60260.1]
  CEQ51_09335 [AXA60261.1]
  CEQ51_03970 [AXA59265.1]
  CEQ51_03975 [AXA59266.1]
GH15
  CEQ51_00060 [AXA58540.1]
GH19
  CEQ51_14440 [AXA61222.1]
GH23
  CEQ51_11225 [AXA60614.1]
  CEQ51_27000 [AXA63565.1]
  CEQ51_10425 [AXA60463.1]
  CEQ51_22755 [AXA62777.1]
GH23+CBM50+CBM50
  CEQ51_02625 [AXA59009.1]
GH32
  CEQ51_07040 [AXA59834.1]
GH37
  CEQ51_06960 (TreA) [AXA59818.1]
GH68
  CEQ51_24640 [AXA63126.1]
GH73
  CEQ51_11900 [AXA64124.1]
GH77
  CEQ51_04925 (MalQ) [AXA59439.1]
GH102
  CEQ51_26395 [AXA63454.1]
GH103
  CEQ51_24420 [AXA63084.1]
  CEQ51_24465 (MltB) [AXA63092.1]
GH186
  CEQ51_18235 [AXA64161.1]
  CEQ51_15020 (MdoD) [AXA61333.1]
GHnc
  CEQ51_20070 [AXA62277.1]
  CEQ51_24460 [AXA63091.1]
GT2
  CEQ51_08410 (BcsA) [AXA60092.1]
  CEQ51_19435 (PgaC) [AXA62160.1]
  CEQ51_17670 [AXA61828.1]
  CEQ51_22955 [AXA62815.1]
  CEQ51_08905 [AXA60179.1]
  CEQ51_18230 [AXA61938.1]
  CEQ51_09260 [AXA60247.1]
  CEQ51_17875 [AXA61868.1]
  CEQ51_09255 [AXA60246.1]
  CEQ51_12480 [AXA60848.1]
GT4
  CEQ51_22260 [AXA62685.1]
  CEQ51_28375 [AXA63824.1]
  CEQ51_11340 [AXA60636.1]
  CEQ51_28380 [AXA63825.1]
  CEQ51_17700 [AXA61834.1]
  CEQ51_28340 [AXA63818.1]
  CEQ51_09245 [AXA60244.1]
  CEQ51_23640 [AXA62944.1]
  CEQ51_28385 [AXA63826.1]
  CEQ51_28335 [AXA63817.1]
GT4+GT2
  CEQ51_08895 [AXA60177.1]
GT5
  CEQ51_04915 [AXA59437.1]
GT9
  CEQ51_17710 (WaaF) [AXA61836.1]
  CEQ51_17705 (WaaC) [AXA61835.1]
GT19
  CEQ51_14660 [AXA61265.1]
GT28
  CEQ51_23120 (MurG) [AXA62846.1]
GT30
  CEQ51_17595 [AXA61814.1]
GT35
  CEQ51_18360 [AXA61962.1]
GT44
  CEQ51_16975 [AXA61698.1]
GT51
  CEQ51_18090 [AXA61910.1]
  CEQ51_26690 [AXA63508.1]
  CEQ51_05360 (MrcB) [AXA59518.1]
GT104
  CEQ51_11130 [AXA60596.1]
GT119
  CEQ51_23125 (FtsW) [AXA62847.1]
  CEQ51_24470 [AXA63093.1]
GT121
  CEQ51_17650 [AXA61824.1]
  CEQ51_17490 [AXA61795.1]
  CEQ51_09250 [AXA60245.1]
GTnc
  CEQ51_08935 [AXA60185.1]
  CEQ51_03475 [AXA59176.1]
GTnc+GT2
  CEQ51_08875 [AXA60174.1]
PL5
  CEQ51_22985 [AXA62820.1]
PL7
  CEQ51_26320 [AXA63439.1]
  CEQ51_26315 [AXA63438.1]
  CEQ51_01470 [AXA58795.1]
CE4
  CEQ51_20810 [AXA62413.1]
CE4+GH153
  CEQ51_19440 (PgaB) [AXA62161.1]
CE9
  CEQ51_22725 (NagA) [AXA62771.1]
CE11
  CEQ51_23090 [AXA62840.1]
AA10+CBM73
  CEQ51_18025 [AXA61898.1]
CBM48+GH13
  CEQ51_04940 (GlgX) [AXA59442.1]
  CEQ51_09325 [AXA60259.1]
  CEQ51_04920 (TreZ) [AXA59438.1]
CBM50
  CEQ51_18750 [AXA62032.1]
  CEQ51_14575 [AXA61248.1]
  CEQ51_28930 [AXA63927.1]
  CEQ51_17430 [AXA61783.1]